Organism: Mucilaginibacter achroorhodeus. Proteins placed by automatic annotation (unreviewed entries).

Sub-pathway: L-threonine from L-aspartate
Step 1 of 5: aspartate kinase (EC 2.7.2.4). Genes: FPZ42_10905 (A0A563U457), FPZ42_06285 (A0A563U5Q7)
  L-aspartate + ATP = 4-phospho-L-aspartate + ADP [RHEA:23776]
Step 1 of 5: aspartate kinase (EC 2.7.2.4); homoserine dehydrogenase (EC 1.1.1.3). Genes: thrA (FPZ42_04610, A0A563UAZ1)
  L-aspartate + ATP = 4-phospho-L-aspartate + ADP [RHEA:23776]
  L-homoserine + NAD(+) = L-aspartate 4-semialdehyde + NADH + H(+) [RHEA:15757]
  L-homoserine + NADP(+) = L-aspartate 4-semialdehyde + NADPH + H(+) [RHEA:15761]
Step 2 of 5: aspartate-semialdehyde dehydrogenase (EC 1.2.1.11). Genes: asd (FPZ42_15065, A0A563U0A7)
  L-aspartate 4-semialdehyde + phosphate + NADP(+) = 4-phospho-L-aspartate + NADPH + H(+) [RHEA:24284]
Step 3 of 5: homoserine dehydrogenase (EC 1.1.1.3). Genes: FPZ42_10655 (A0A563U441)
  L-homoserine + NADP(+) = L-aspartate 4-semialdehyde + NADPH + H(+) [RHEA:15761]
Step 4 of 5: homoserine kinase (EC 2.7.1.39). Genes: thrB (FPZ42_04605, A0A563UB29)
  L-homoserine + ATP = O-phospho-L-homoserine + ADP + H(+) [RHEA:13985]
Step 5 of 5: threonine synthase (EC 4.2.3.1). Genes: thrC (FPZ42_04600, A0A563UAU2), FPZ42_05605 (A0A563UBG5)
  O-phospho-L-homoserine + H2O = L-threonine + phosphate [RHEA:10840]

Pathway: L-threonine biosynthesis (amino-acid biosynthesis) in Mucilaginibacter achroorhodeus.
